Protein biosynthesis > ribosome biogenesis > large ribosomal subunit (LSU) > LSU proteome > component RPL4
Lolium perenne, MapMan bin assignment (PLAZA 5.0)

Identifier: 17.1.2.1.2
Parent bin: Protein biosynthesis > ribosome biogenesis > large ribosomal subunit (LSU) > LSU proteome

Genes assigned to this bin (1):
- V3.Lp_chr2_0G10960
